Organism: Arabidopsis thaliana
Source: MapMan bin assignment (Mercator4 X4, Ensembl Plants 39)

Photoreceptor (1):
PLPB

MapMan bin: External stimuli response > light > UV-A/blue light > PLP-mediated photoperception
Identifier: 26.1.2.4
Parent bin: External stimuli response > light > UV-A/blue light
Child terms with annotated genes: External stimuli response > light > UV-A/blue light > PLP-mediated photoperception > PLP photoreceptor (1)
